Organism: Barnesiella intestinihominis YIT 11860
Category: Metabolite Pathway / Metabolic
Propagated by homology from SMP0001017

Reactions among these elements:
1. a CDP-diacylglycerol  + an L-1-phosphatidyl-glycerol  => a Cardiolipin + Cytidine monophosphate; enzyme: Cardiolipin synthase
2. an L-1-phosphatidyl-glycerol  => a Cardiolipin + Glycerol; enzyme: cardiolipin synthase
3. a CDP-diacylglycerol  + L-Serine => an L-1-Phosphatidylserine + Cytidine monophosphate; enzyme: CDP-diacylglycerol--serine O-phosphatidyltransferase

Proteins:
Glycerol-3-phosphate dehydrogenase; 1-acyl-sn-glycerol-3-phosphate acyltransferase; Phosphatidate cytidylyltransferase; Rhamnulokinase; Cardiolipin synthase; CDP-diacylglycerol--serine O-phosphatidyltransferase; Pyruvate dehydrogenase

Genes in the diagram:
HMPREF9448_00655, HMPREF9448_01640, HMPREF9448_01132, HMPREF9448_02068, HMPREF9448_00927, HMPREF9448_02082, HMPREF9448_01617, HMPREF9448_02402, HMPREF9448_02371, HMPREF9448_00484

Compounds and other labels in the diagram:
a cardiolipin; a CDP-diacylglycerol; acyl-[acp] ; a holo-[acyl-carrier protein]; an L-1-phosphatidyl-glycerol; an L-1-Phosphatidylethanolamine; an L-1-phosphatidylglycerol-phosphate; an L-1-phosphatidylserine; Carbon dioxide; Coenzyme A; Cytidine monophosphate; Cytidine triphosphate; Dihydroxyacetone phosphate; Ethanolamine; Glycerol; Glycerol 3-phosphate; Hydrogen Ion; L-Serine; long-chain fatty acyl-CoA; Lysophosphatidic acid; NADP; NADPH; Phosphate; Phosphatidic Acid; Protein; Pyrophosphate; Water

Description:
Phospholipids are membrane components in E. coli. The major phospholipids of E. coli are phosphatidylethanolamine, phosphatidylglycerol, and cardiolipin. All phospholipids contain sn-glycerol-3-phosphate esterified with fatty acids at the sn-1 and sn-2 positions. The reaction starts from a glycerone phosphate (dihydroxyacetone phosphate) produced in glycolysis. The glycerone phosphate is transformed into an sn-glycerol 3-phosphate (glycerol 3 phosphate) by NADPH-driven glycerol-3-phosphate dehydrogenase. sn-Glycerol 3-phosphate is transformed to a 1-acyl-sn-glycerol 3-phosphate (lysophosphatidic acid). This can be achieved by an sn-glycerol-3-phosphate acyltransferase that interacts either with a long-chain acyl-CoA or with an acyl-[acp]. The 1-acyl-sn-glycerol 3-phosphate is transformed into a 1,2-diacyl-sn-glycerol 3-phosphate (phosphatidic acid) through a 1-acylglycerol-3-phosphate O-acyltransferase. This compound is then converted into a CPD-diacylglycerol through a CTP phosphatidate cytididyltransferase. CPD-diacylglycerol can be transformed either into an L-1-phosphatidylserine or an L-1-phosphatidylglycerol-phosphate through a phosphatidylserine synthase or a phosphatidylglycerophosphate synthase, respectively. The L-1-phosphatidylserine transforms into L-1-phosphatidylethanolamine through a phosphatidylserine decarboxylase. On the other hand, L-1-phosphatidylglycerol-phosphate gets transformed into an L-1-phosphatidyl-glycerol through a phosphatidylglycerophosphatase. These 2 products combine to produce a cardiolipin and an ethanolamine. The L-1 phosphatidyl-glycerol can also interact with cardiolipin synthase resulting in a glycerol and a cardiolipin.

Pathway: Phospholipid Biosynthesis (SMP0454781)